Pathway: One carbon pool by folate - Methylorubrum thiocyanatum JCM 10893
KEGG pathway mthc00670
Organism: Methylorubrum thiocyanatum JCM 10893
Projected from a reference pathway through KEGG orthologs, so not all of it need apply to this organism.
Only part of this genome's gene assignments is listed here.
Class: Metabolism > Metabolism of cofactors and vitamins

Reactions
- 10-Formyltetrahydrofolate <=> Tetrahydrofolate. Tetrahydrofolate + Formate + ATP <=> ADP + Orthophosphate + 10-Formyltetrahydrofolate (R00943, EC 6.3.4.3). Catalysed by formate--tetrahydrofolate ligase: JCM10893A_36510.
- L-Methionine => S-Adenosyl-L-methionine. Orthophosphate + Diphosphate + S-Adenosyl-L-methionine <=> ATP + L-Methionine + H2O (R00177, EC 2.5.1.6). Catalysed by S-adenosylmethionine synthetase: metK (JCM10893A_04600).
- Tetrahydrofolate <=> 5,10-Methylenetetrahydrofolate. [Protein]-S8-aminomethyldihydrolipoyllysine + Tetrahydrofolate <=> Dihydrolipoylprotein + 5,10-Methylenetetrahydrofolate + Ammonia (R04125, EC 2.1.2.10). Catalysed by glycine cleavage system T protein (aminomethyltransferase): gcvT (JCM10893A_33160).
- 5,10-Methenyltetrahydrofolate => Folinic acid. Folinic acid <=> 5,10-Methenyltetrahydrofolate + H2O (R02300, EC 2.1.2.10). Catalysed by glycine cleavage system T protein (aminomethyltransferase): gcvT.
